One subsystem of EMBL GEMs Chryseobacterium vrystaatense LMG 22846, a genome-scale metabolic model of Chryseobacterium vrystaatense LMG 22846: 10 reactions and 12 genes.
The model file names no subsystems; reactions are grouped by the subsystem or pathway that their identifiers have in BiGG, VMH, KEGG or MetaCyc, so a group may be only a fragment of its pathway.

reaction | equation | compartment | EC | gene rule | PMID
D-serine dehydrogenase | NADP+ + D-Serine ⇌ 2-Aminomalonate semialdehyde + H+ + NADPH | cytosol | - | WP_034739758.1 | -
L-serine dehydrogenase | NADP+ + L-Serine ⇌ 2-Aminomalonate semialdehyde + H+ + NADPH | cytosol | 1.1.1.276 | WP_034739758.1 | -
Glycerate kinase | ATP + (R)-Glycerate → D-Glycerate 2-phosphate + ADP + H+ | cytosol | 2.7.1.31 | - | -
Phosphoglycerate dehydrogenase | 3-Phospho-D-glycerate + NAD+ → 3-Phosphohydroxypyruvate + H+ + NADH | cytosol | 1.1.1.95 | WP_034740255.1 or WP_034743432.1 | -
Phosphoserine transaminase | 3-Phosphohydroxypyruvate + L-Glutamate → 2-Oxoglutarate + O-Phospho-L-serine | cytosol | 2.6.1.52 | WP_034750984.1 | -
Phosphoserine phosphatase (L-serine) | H2O + O-Phospho-L-serine → Phosphate + L-Serine | cytosol | 3.1.3.3 | WP_034741501.1 or WP_034743842.1 | -
Glycine hydroxymethyltransferase, reversible | L-Serine + 5,6,7,8-Tetrahydrofolate ⇌ Glycine + H2O + 5,10-Methylenetetrahydrofolate | cytosol | 2.1.2.1 | WP_034748140.1 | -
Glycine C-acetyltransferase | Acetyl-CoA + Glycine ⇌ L-2-Amino-3-oxobutanoate + CoA | cytosol | 2.3.1.37 | WP_034743204.1 or WP_034745029.1 or WP_034751048.1 | -
L-serine deaminase | L-Serine → Ammonium + Pyruvate | cytosol | 4.3.1.19 | WP_034739993.1 or WP_034740740.1 | -
D-serine deaminase | D-Serine → Ammonium + Pyruvate | cytosol | 4.3.1.18 | WP_034740740.1 | -

Genes: WP_034739758.1, WP_034748140.1, WP_034743204.1, WP_034745029.1, WP_034751048.1, WP_034740255.1, WP_034743432.1, WP_034750984.1, WP_034741501.1, WP_034743842.1, WP_034740740.1, WP_034739993.1

Subsystem: Glycine and Serine Metabolism